[NiFe] hydrogenase maturation in Trichormus variabilis ATCC 29413

Class: Protein modification. Proteins placed by automatic annotation (unreviewed entries).

Member. Genes: Ava_4602 (Q3M487)
  C-terminal L-cysteinyl-[HypE protein] + carbamoyl phosphate + ATP + H2O = C-terminal S-carboxamide-L-cysteinyl-[HypE protein] + AMP + phosphate + diphosphate + H(+) [RHEA:55636]
